# Propanoate metabolism - Vibrio parahaemolyticus UCM-V493
KEGG pathway vph00640
Organism: Vibrio parahaemolyticus UCM-V493 (Prokaryotes > Bacteria > other Gammaproteobacteria > Vibrio)
The steps and any description are KEGG's general ones. This genome's genes are matched to them by orthology.
Class: Metabolism > Carbohydrate metabolism

Methylcitrate cycle (module M00982, complete in this genome)
1) Oxaloacetate + Propanoyl-CoA <=> 2-Methylcitrate. 2-Methylcitrate + CoA <=> Propanoyl-CoA + Oxaloacetate + H2O (R00931, EC 2.3.3.5). Catalysed by 2-methylcitrate synthase: VPUCM_1727.
2) 2-Methylcitrate => 2-Methyl-trans-aconitate. 2-Methylcitrate <=> 2-Methyl-trans-aconitate + H2O (R11263, EC 4.2.1.117). Catalysed by 2-methylcitrate dehydratase (2-methyl-trans-aconitate forming): VPUCM_1725.
3) 2-Methyl-trans-aconitate <=> (Z)-But-2-ene-1,2,3-tricarboxylate (R11264, EC 5.3.3.-). Catalysed by 2-methylaconitate isomerase: VPUCM_1724.
4) (Z)-But-2-ene-1,2,3-tricarboxylate <=> (2S,3R)-3-Hydroxybutane-1,2,3-tricarboxylate. (2S,3R)-3-Hydroxybutane-1,2,3-tricarboxylate <=> (Z)-But-2-ene-1,2,3-tricarboxylate + H2O (R04425, EC 4.2.1.99). Catalysed by aconitate hydratase 2 / 2-methylisocitrate dehydratase: VPUCM_2585.
5) (2S,3R)-3-Hydroxybutane-1,2,3-tricarboxylate <=> Succinate. (2S,3R)-3-Hydroxybutane-1,2,3-tricarboxylate <=> Pyruvate + Succinate (R00409, EC 4.1.3.30). Catalysed by isocitrate/methylisocitrate lyase: VPUCM_0570; methylisocitrate lyase: VPUCM_1728.
6) Succinate => Fumarate. Quinone + Succinate <=> Hydroquinone + Fumarate (R02164, EC 1.3.5.1). Catalysed by succinate dehydrogenase flavoprotein subunit: VPUCM_2379; succinate dehydrogenase iron-sulfur subunit: VPUCM_2378; succinate dehydrogenase cytochrome b subunit: VPUCM_2381; succinate dehydrogenase membrane anchor subunit: VPUCM_2380; succinate dehydrogenase flavoprotein subunit: VPUCM_2938; succinate dehydrogenase iron-sulfur subunit: VPUCM_2939; succinate dehydrogenase subunit C: VPUCM_2940; succinate dehydrogenase subunit D: VPUCM_2941.
7) Fumarate => (S)-Malate. (S)-Malate <=> Fumarate + H2O (R01082, EC 4.2.1.2). Catalysed by fumarate hydratase, class I: VPUCM_1335; fumarate hydratase, class II: VPUCM_2971.
8) (S)-Malate => Oxaloacetate. (S)-Malate + NAD+ <=> Oxaloacetate + NADH + H+ (R00342, EC 1.1.1.37). Catalysed by malate dehydrogenase: VPUCM_0347.

Further reactions
Propenoyl-CoA <=> 3-Hydroxypropionyl-CoA. 3-Hydroxypropionyl-CoA <=> Propenoyl-CoA + H2O (R03045, EC 4.2.1.17). Catalysed by 3-hydroxyacyl-CoA dehydrogenase / enoyl-CoA hydratase / 3-hydroxybutyryl-CoA epimerase: VPUCM_2296; 3-hydroxyacyl-CoA dehydrogenase / enoyl-CoA hydratase / 3-hydroxybutyryl-CoA epimerase / enoyl-CoA isomerase: VPUCM_0029.
3-Oxopropanoate => Acetyl-CoA. 3-Oxopropanoate + CoA + NAD+ <=> Acetyl-CoA + CO2 + NADH + H+ (R00705, EC 1.2.1.18, 1.2.1.27). Catalysed by malonate-semialdehyde dehydrogenase (acetylating) / methylmalonate-semialdehyde dehydrogenase: VPUCM_20556, VPUCM_21021.
3-Oxopropanoate => Acetyl-CoA. 3-Oxopropanoate + CoA + NADP+ <=> Acetyl-CoA + CO2 + NADPH + H+ (R00706, EC 1.2.1.18). Catalysed by malonate-semialdehyde dehydrogenase (acetylating) / methylmalonate-semialdehyde dehydrogenase: VPUCM_20556, VPUCM_21021.
Propanoyl-CoA <=> Propionyladenylate. Propionyladenylate + CoA <=> AMP + Propanoyl-CoA (R00926, EC 6.2.1.1, 6.2.1.17). Catalysed by acetyl-CoA synthetase: VPUCM_2976; propionyl-CoA synthetase: VPUCM_1723.
Propionyladenylate <=> Propanoate. ATP + Propanoate <=> Diphosphate + Propionyladenylate (R01354, EC 6.2.1.1, 6.2.1.17). Catalysed by acetyl-CoA synthetase: VPUCM_2976; propionyl-CoA synthetase: VPUCM_1723.
Propanoyl phosphate <=> Propanoyl-CoA. Propanoyl-CoA + Orthophosphate <=> Propanoyl phosphate + CoA (R00921, EC 2.3.1.8). Catalysed by phosphate acetyltransferase: VPUCM_1133.
2-Oxobutanoate <=> Propanoyl-CoA. 2-Oxobutanoate + CoA <=> Propanoyl-CoA + Formate (R06987, EC 2.3.1.54). Catalysed by formate C-acetyltransferase: VPUCM_1106.
Thiamin diphosphate + 2-Oxobutanoate => 2-(alpha-Hydroxypropyl)thiamine diphosphate. 2-Oxobutanoate + Thiamin diphosphate <=> 2-(alpha-Hydroxypropyl)thiamine diphosphate + CO2 (R10996, EC 1.2.4.4). Catalysed by 2-oxoisovalerate dehydrogenase E1 component subunit alpha: VPUCM_20991; 2-oxoisovalerate dehydrogenase E1 component subunit beta: VPUCM_20992.
2-(alpha-Hydroxypropyl)thiamine diphosphate + Enzyme N6-(lipoyl)lysine <=> Enzyme N6-(S-propyldihydrolipoyl)lysine + Thiamin diphosphate (R10997, EC 1.2.4.4). Catalysed by 2-oxoisovalerate dehydrogenase E1 component subunit alpha: VPUCM_20991; 2-oxoisovalerate dehydrogenase E1 component subunit beta: VPUCM_20992.
Enzyme N6-(S-propyldihydrolipoyl)lysine => Enzyme N6-(dihydrolipoyl)lysine + Propanoyl-CoA. Propanoyl-CoA + Enzyme N6-(dihydrolipoyl)lysine <=> CoA + Enzyme N6-(S-propyldihydrolipoyl)lysine (R10998, EC 2.3.1.168). Catalysed by 2-oxoisovalerate dehydrogenase E2 component (dihydrolipoyl transacylase): VPUCM_20993.
Enzyme N6-(dihydrolipoyl)lysine => Enzyme N6-(lipoyl)lysine. Enzyme N6-(dihydrolipoyl)lysine + NAD+ <=> Enzyme N6-(lipoyl)lysine + NADH + H+ (R07618, EC 1.8.1.4). Catalysed by dihydrolipoyl dehydrogenase: VPUCM_2603.
Propanoate <=> Propanoyl phosphate. ATP + Propanoate <=> ADP + Propanoyl phosphate (R01353, EC 2.7.2.1). Catalysed by acetate kinase: VPUCM_1134, VPUCM_21032.
Propenoyl-CoA => Propanoyl-CoA. Propanoyl-CoA + NADP+ <=> Propenoyl-CoA + NADPH + H+ (R00919, EC 1.3.1.-). Catalysed by acrylyl-CoA reductase (NADPH): VPUCM_0027.
beta-Alanine <=> 3-Oxopropanoate. beta-Alanine + 2-Oxoglutarate <=> 3-Oxopropanoate + L-Glutamate (R00908, EC 2.6.1.19). Catalysed by 4-aminobutyrate aminotransferase / (S)-3-amino-2-methylpropionate transaminase / 5-aminovalerate transaminase: VPUCM_1852.
Acetyl-CoA => Malonyl-CoA. ATP + Acetyl-CoA + HCO3- <=> ADP + Orthophosphate + Malonyl-CoA (R00742, EC 6.4.1.2). Catalysed by acetyl-CoA carboxylase, biotin carboxylase subunit: VPUCM_2979; acetyl-CoA carboxylase carboxyl transferase subunit alpha: VPUCM_0935; acetyl-CoA carboxylase carboxyl transferase subunit beta: VPUCM_20697, VPUCM_2278; acetyl-CoA carboxylase biotin carboxyl carrier protein: VPUCM_2978.
(S)-Methylmalonate semialdehyde => Propanoyl-CoA. (S)-Methylmalonate semialdehyde + CoA + NAD+ <=> Propanoyl-CoA + CO2 + NADH + H+ (R00935, EC 1.2.1.27). Catalysed by malonate-semialdehyde dehydrogenase (acetylating) / methylmalonate-semialdehyde dehydrogenase: VPUCM_20556, VPUCM_21021.
Succinate <=> Succinyl-CoA. ATP + Succinate + CoA <=> ADP + Orthophosphate + Succinyl-CoA (R00405, EC 6.2.1.5). Catalysed by succinyl-CoA synthetase alpha subunit: VPUCM_2374; succinyl-CoA synthetase beta subunit: VPUCM_2375.
2-Hydroxybutanoic acid <=> 2-Oxobutanoate. 2-Hydroxybutanoic acid + NAD+ <=> 2-Oxobutanoate + NADH + H+ (R01000, EC 1.1.1.27). Catalysed by L-lactate dehydrogenase: VPUCM_20140.
Glycerone phosphate => Methylglyoxal. Glycerone phosphate <=> Methylglyoxal + Orthophosphate (R01016, EC 4.2.3.3). Catalysed by methylglyoxal synthase: VPUCM_20619.
Methylglyoxal => Hydroxyacetone. Methylglyoxal + NADPH + H+ <=> Hydroxyacetone + NADP+ (R02528, EC 1.1.1.-). Catalysed by NADP-dependent alcohol dehydrogenase: VPUCM_20732.
Hydroxyacetone => Propane-1,2-diol. Propane-1,2-diol + NAD+ <=> Hydroxyacetone + NADH + H+ (R10717, EC 1.1.1.6). Catalysed by glycerol dehydrogenase: VPUCM_0383.
(S)-Lactaldehyde <=> Methylglyoxal. (S)-Lactaldehyde + NAD+ <=> Methylglyoxal + NADH + H+ (R10715, EC 1.1.1.6). Catalysed by glycerol dehydrogenase: VPUCM_0383.

Modules complete in this genome
Methylcitrate cycle (M00982)
